Organism: Roseivivax halotolerans. Proteins placed by automatic annotation (unreviewed entries).

Sub-pathway: cob(II)yrinate a,c-diamide from precorrin-2 (aerobic route)
Step 9 of 10: hydrogenobyrinic acid a,c-diamide synthase (glutamine-hydrolyzing) (EC 6.3.5.9). Genes: cobB (SAMN05421853_108155, A0A1I5Z9L7)
  hydrogenobyrinate + 2 L-glutamine + 2 ATP + 2 H2O = hydrogenobyrinate a,c-diamide + 2 L-glutamate + 2 ADP + 2 phosphate + 2 H(+) [RHEA:12544]

Sub-pathway: adenosylcobalamin from cob(II)yrinate a,c-diamide
Step 2 of 7: corrinoid adenosyltransferase (EC 2.5.1.17). Genes: SAMN05421853_1013 (A0A1I5UJ35), SAMN05421853_108167 (A0A1I5Z9V1)
  2 cob(II)alamin + reduced [electron-transfer flavoprotein] + 2 ATP = 2 adenosylcob(III)alamin + 2 triphosphate + oxidized [electron-transfer flavoprotein] + 3 H(+) [RHEA:28671]
  2 cob(II)yrinate a,c diamide + reduced [electron-transfer flavoprotein] + 2 ATP = 2 adenosylcob(III)yrinate a,c-diamide + 2 triphosphate + oxidized [electron-transfer flavoprotein] + 3 H(+) [RHEA:11528]
Step 5 of 7: adenosylcobinamide-phosphate guanylyltransferase (EC 2.7.7.62); adenosylcobinamide kinase (EC 2.7.1.156). Genes: SAMN05421853_108173 (A0A1I5Z9V3)
  adenosylcob(III)inamide phosphate + GTP + H(+) = adenosylcob(III)inamide-GDP + diphosphate [RHEA:22712]
  adenosylcob(III)inamide + ATP = adenosylcob(III)inamide phosphate + ADP + H(+) [RHEA:15769]
  adenosylcob(III)inamide + GTP = adenosylcob(III)inamide phosphate + GDP + H(+) [RHEA:15765]
Step 7 of 7: adenosylcobinamide-GDP ribazoletransferase (EC 2.7.8.26). Genes: cobS (SAMN05421853_108175, A0A1I5ZA26)
  alpha-ribazole + adenosylcob(III)inamide-GDP = adenosylcob(III)alamin + GMP + H(+) [RHEA:16049]
  alpha-ribazole 5'-phosphate + adenosylcob(III)inamide-GDP = adenosylcob(III)alamin 5'-phosphate + GMP + H(+) [RHEA:23560]

Not placed at a step:
Member: threonine-phosphate decarboxylase (EC 4.1.1.81). Genes: SAMN05421853_108169 (A0A1I5Z9T8)
  O-phospho-L-threonine + H(+) = (R)-1-aminopropan-2-yl phosphate + CO2 [RHEA:11492]
Other members. Genes: SAMN05421853_10362 (A0A1I5X0I0), SAMN05421853_108161 (A0A1I5Z9I9), SAMN05421853_108156 (A0A1I5Z9J0), SAMN05421853_108158 (A0A1I5Z9K1), cobQ (SAMN05421853_108168, A0A1I5Z9T5), SAMN05421853_108159 (A0A1I5Z9U8), SAMN05421853_108162 (A0A1I5Z9Y6), SAMN05421853_108160 (A0A1I5ZAM1), cobD (SAMN05421853_108170, A0A1I5ZAW5)

Pathway: adenosylcobalamin biosynthesis (cofactor biosynthesis) in Roseivivax halotolerans.
